Organism: Adonisia turfae CCMR0081. Proteins placed by automatic annotation (unreviewed entries).

Sub-pathway: IMP from 5-formamido-1-(5-phospho-D-ribosyl)imidazole-4-carboxamide
Step 1 of 1: IMP cyclohydrolase (EC 3.5.4.10); phosphoribosylaminoimidazolecarboxamide formyltransferase (EC 2.1.2.3). Genes: purH (DXZ20_13045, A0A6M0RK04)
  IMP + H2O = 5-formamido-1-(5-phospho-D-ribosyl)imidazole-4-carboxamide [RHEA:18445]
  (6R)-10-formyltetrahydrofolate + 5-amino-1-(5-phospho-beta-D-ribosyl)imidazole-4-carboxamide = 5-formamido-1-(5-phospho-D-ribosyl)imidazole-4-carboxamide + (6S)-5,6,7,8-tetrahydrofolate [RHEA:22192]

Sub-pathway: N(1)-(5-phospho-D-ribosyl)glycinamide from 5-phospho-alpha-D-ribose 1-diphosphate
Step 1 of 2: amidophosphoribosyltransferase (EC 2.4.2.14). Genes: purF (DXZ20_16555, A0A6M0RNM1)
  5-phospho-beta-D-ribosylamine + L-glutamate + diphosphate = 5-phospho-alpha-D-ribose 1-diphosphate + L-glutamine + H2O [RHEA:14905]
Step 2 of 2: phosphoribosylamine--glycine ligase (EC 6.3.4.13). Genes: purD (DXZ20_07730, A0A6M0RH31)
  5-phospho-beta-D-ribosylamine + glycine + ATP = N(1)-(5-phospho-beta-D-ribosyl)glycinamide + ADP + phosphate + H(+) [RHEA:17453]

Sub-pathway: N(2)-formyl-N(1)-(5-phospho-D-ribosyl)glycinamide from N(1)-(5-phospho-D-ribosyl)glycinamide (10-formyl THF route)
Step 1 of 1: phosphoribosylglycinamide formyltransferase 1 (EC 2.1.2.2). Genes: purN (DXZ20_04240, A0A6M0RGE4)
  N(1)-(5-phospho-beta-D-ribosyl)glycinamide + (6R)-10-formyltetrahydrofolate = N(2)-formyl-N(1)-(5-phospho-beta-D-ribosyl)glycinamide + (6S)-5,6,7,8-tetrahydrofolate + H(+) [RHEA:15053]

Sub-pathway: N(2)-formyl-N(1)-(5-phospho-D-ribosyl)glycinamide from N(1)-(5-phospho-D-ribosyl)glycinamide (formate route)
Step 1 of 1: phosphoribosylglycinamide formyltransferase 2 (EC 6.3.1.21). Genes: purT (DXZ20_12995, A0A6M0RJZ4)
  N(1)-(5-phospho-beta-D-ribosyl)glycinamide + formate + ATP = N(2)-formyl-N(1)-(5-phospho-beta-D-ribosyl)glycinamide + ADP + phosphate + H(+) [RHEA:24829]

Sub-pathway: 5-amino-1-(5-phospho-D-ribosyl)imidazole from N(2)-formyl-N(1)-(5-phospho-D-ribosyl)glycinamide
Step 1 of 2: phosphoribosylformylglycinamidine synthase (EC 6.3.5.3). Genes: purS (DXZ20_34175, A0A6M0RY20)
  N(2)-formyl-N(1)-(5-phospho-beta-D-ribosyl)glycinamide + L-glutamine + ATP + H2O = 2-formamido-N(1)-(5-O-phospho-beta-D-ribosyl)acetamidine + L-glutamate + ADP + phosphate + H(+) [RHEA:17129]
Step 1 of 2: phosphoribosylformylglycinamidine synthase (EC 6.3.5.3); glutaminase (EC 3.5.1.2). Genes: purQ (DXZ20_34180, A0A6M0RY08)
  N(2)-formyl-N(1)-(5-phospho-beta-D-ribosyl)glycinamide + L-glutamine + ATP + H2O = 2-formamido-N(1)-(5-O-phospho-beta-D-ribosyl)acetamidine + L-glutamate + ADP + phosphate + H(+) [RHEA:17129]
  L-glutamine + H2O = L-glutamate + NH4(+) [RHEA:15889]
Step 2 of 2: phosphoribosylformylglycinamidine cyclo-ligase (EC 6.3.3.1). Genes: purM (DXZ20_05905, A0A6M0RG63)
  2-formamido-N(1)-(5-O-phospho-beta-D-ribosyl)acetamidine + ATP = 5-amino-1-(5-phospho-beta-D-ribosyl)imidazole + ADP + phosphate + H(+) [RHEA:23032]

Sub-pathway: 5-amino-1-(5-phospho-D-ribosyl)imidazole-4-carboxylate from 5-amino-1-(5-phospho-D-ribosyl)imidazole (N5-CAIR route)
Step 1 of 2: 5-(carboxyamino)imidazole ribonucleotide synthase (EC 6.3.4.18). Genes: purK (DXZ20_24490, A0A6M0RSJ4)
  5-amino-1-(5-phospho-beta-D-ribosyl)imidazole + hydrogencarbonate + ATP = 5-carboxyamino-1-(5-phospho-D-ribosyl)imidazole + ADP + phosphate + 2 H(+) [RHEA:19317]
Step 2 of 2: 5-(carboxyamino)imidazole ribonucleotide mutase (EC 5.4.99.18). Genes: purE (DXZ20_25670, A0A6M0RRX9)
  5-carboxyamino-1-(5-phospho-D-ribosyl)imidazole + H(+) = 5-amino-1-(5-phospho-D-ribosyl)imidazole-4-carboxylate [RHEA:13193]

Sub-pathway: 5-amino-1-(5-phospho-D-ribosyl)imidazole-4-carboxamide from 5-amino-1-(5-phospho-D-ribosyl)imidazole-4-carboxylate
Step 1 of 2: phosphoribosylaminoimidazolesuccinocarboxamide synthase (EC 6.3.2.6). Genes: purC (DXZ20_23345, A0A6M0RQQ6)
  5-amino-1-(5-phospho-D-ribosyl)imidazole-4-carboxylate + L-aspartate + ATP = (2S)-2-[5-amino-1-(5-phospho-beta-D-ribosyl)imidazole-4-carboxamido]succinate + ADP + phosphate + 2 H(+) [RHEA:22628]
Step 2 of 2: adenylosuccinate lyase (EC 4.3.2.2). Genes: DXZ20_08460 (A0A6M0RIN3)
  (2S)-2-[5-amino-1-(5-phospho-beta-D-ribosyl)imidazole-4-carboxamido]succinate = 5-amino-1-(5-phospho-beta-D-ribosyl)imidazole-4-carboxamide + fumarate [RHEA:23920]
  N(6)-(1,2-dicarboxyethyl)-AMP = fumarate + AMP [RHEA:16853]

Sub-pathway: formate from 10-formyl-5,6,7,8-tetrahydrofolate
Step 1 of 1: formyltetrahydrofolate deformylase (EC 3.5.1.10). Genes: purU (DXZ20_10925, A0A6M0RJ34)
  (6R)-10-formyltetrahydrofolate + H2O = (6S)-5,6,7,8-tetrahydrofolate + formate + H(+) [RHEA:19833]

Pathway: IMP biosynthesis via de novo pathway (purine metabolism) in Adonisia turfae CCMR0081.
